One subsystem of Path2Models BMID000000142512, a genome-scale metabolic model of Cucumis sativus: 30 reactions and 55 genes.
The model assigns no subsystems; reactions are grouped by the KEGG pathway of their KEGG reaction, so a group may be only a fragment of its pathway. Arrows are two-way because the pipeline did not curate directions.

1. acetyl-CoA:acetoacetyl-CoA C-acetyltransferase (thioester-hydrolysing, carboxymethyl-forming), EC 2.3.3.10, 4.1.3.5
   H(+) + CoA + (3S)-3-hydroxy-3-methylglutaryl-CoA(5-) <-> acetoacetyl-CoA(4-) + H2O + acetyl-CoA(4-)  (intracellular)
   Genes: LOC101208259 or 101228996

2. Acetyl-CoA:acetyl-CoA C-acetyltransferase, EC 2.3.1.16, 2.3.1.9
   CoA + acetoacetyl-CoA(4-) <-> 2 acetyl-CoA(4-)  (intracellular)
   Genes: LOC101212707 or LOC101214645

3. 1-Deoxy-D-xylulose-5-phosphate pyruvate-lyase (carboxylating), EC 2.2.1.7
   H(+) + pyruvate + D-glyceraldehyde 3-phosphate <-> CO(2) + 1-deoxy-D-xylulose 5-phosphate(2-)  (intracellular)
   Genes: LOC101207760 or LOC101214927 or LOC101218190 or LOC101214927 or LOC101220427 or 101227432 or 101227442

4. ATP:(R)-5-diphosphomevalonate carboxy-lyase (adding ATP; isopentenyl-diphosphate-forming), EC 4.1.1.33
   H(+) + CO(2) + ADP + Isopentenyl diphosphate + phosphate <-> ATP + (R)-Mevalonate-5-diphosphate  (intracellular)
   Genes: LOC101210057 or 101226832

5. ATP:(R)-5-phosphomevalonate phosphotransferase, EC 2.7.4.2
   (R)-Mevalonate-5-diphosphate + ADP <-> H(+) + ATP + (R)-5-phosphonatomevalonate(3-)  (intracellular)
   Genes: LOC101214936

6. ATP:(R)-mevalonate 5-phosphotransferase, EC 2.7.1.36
   H(+) + (R)-5-phosphonatomevalonate(3-) + ADP <-> ATP + (R)-mevalonate  (intracellular)
   Genes: LOC101211331 or 101225646

7. (R)-Mevalonate:NADP+ oxidoreductase (CoA acylating), EC 1.1.1.34
   2 H(+) + (3S)-3-hydroxy-3-methylglutaryl-CoA(5-) + 2 NADPH <-> CoA + (R)-mevalonate + 2 NADP(+)  (intracellular)
   Genes: LOC101210779 or LOC101213994 or LOC101219178 or 101225491

8. (R)-Mevalonate:NAD+ oxidoreductase (CoA-acetylating), EC 1.1.1.88
   2 H(+) + 2 NADH(2-) + (3S)-3-hydroxy-3-methylglutaryl-CoA(5-) <-> CoA + (R)-mevalonate + 2 NAD(+)  (intracellular)
   Genes: LOC101210779 or LOC101213994 or LOC101219178 or 101225491

9. R08210, EC 1.17.1.2
   Dimethylallyl diphosphate + H2O + NAD(+) <-> H(+) + NADH(2-) + 1-hydroxy-2-methyl-2-(E)-butenyl 4-diphosphate  (intracellular)
   Genes: LOC101212295

10. (E)-4-hydroxy-3-methylbut-2-en-1-yl-diphosphate:oxidized ferredoxin oxidoreductase (hydrating), EC 1.17.7.1
   H(+) + 2-C-methyl-D-erythritol 2,4-cyclic diphosphate(2-) + 2 reduced ferredoxin <-> 2 oxidized ferredoxin + H2O + 1-hydroxy-2-methyl-2-(E)-butenyl 4-diphosphate  (intracellular)
   Genes: LOC101214344

11. dimethyallyl diphosphate:NADP+ oxidoreductase, EC 1.17.1.2
   Dimethylallyl diphosphate + H2O + NADP(+) <-> H(+) + NADPH + 1-hydroxy-2-methyl-2-(E)-butenyl 4-diphosphate  (intracellular)
   Genes: LOC101212295

12. isopentenyl-diphosphate:NAD(P)+ oxidoreductase, EC 1.17.1.2
   H2O + NADP(+) + Isopentenyl diphosphate <-> H(+) + NADPH + 1-hydroxy-2-methyl-2-(E)-butenyl 4-diphosphate  (intracellular)
   Genes: LOC101212295

13. isopentenyl-diphosphate:NAD+ oxidoreductase, EC 1.17.1.2
   H2O + NAD(+) + Isopentenyl diphosphate <-> H(+) + NADH(2-) + 1-hydroxy-2-methyl-2-(E)-butenyl 4-diphosphate  (intracellular)
   Genes: LOC101212295

14. 1-Deoxy-D-xylulose-5-phosphate isomeroreductase, EC 1.1.1.267
   H(+) + NADPH + 1-deoxy-D-xylulose 5-phosphate(2-) <-> 2-C-methyl-D-erythritol 4-phosphate(2-) + NADP(+)  (intracellular)
   Genes: LOC101207716

15. CTP: 2-C-Methyl-D-erythritol 4-phosphate cytidylyltransferase, EC 2.7.7.60
   H(+) + diphosphate(3-) + 4-CDP-2-C-methyl-D-erythritol(2-) <-> H(+) + 2-C-methyl-D-erythritol 4-phosphate(2-) + CTP(3-)  (intracellular)
   Genes: LOC101212112 or 101227487

16. CTP:2-trans,6-trans-farnesol O-phosphotransferase, EC 2.7.1.-
   H(+) + H(+) + CDP + 2-trans,-6-trans-farnesyl monophosphate <-> (2E,6E)-farnesol + CTP(3-)  (intracellular)
   Genes: LOC101220953

17. geranylgeranyl reductase, EC 1.3.1.83
   H(+) + Geranylgeranyl diphosphate + 3 NADPH <-> 3 NADP(+) + Phytyl diphosphate  (intracellular)
   Genes: LOC101221755 or 101227544

18. ATP:4-(Cytidine 5'-diphospho)-2-C-methyl-D-erythritol 2-phosphotransferase, EC 2.7.1.148
   H(+) + 4-CDP-2-C-methyl-D-erythritol 2-phosphate + ADP <-> 4-CDP-2-C-methyl-D-erythritol(2-) + ATP  (intracellular)
   Genes: LOC101221308

19. 2-Phospho-4-(cytidine 5'-diphospho)-2-C-methyl-D-erythritol CMP-lyase (cyclizing), EC 4.6.1.12
   4-CDP-2-C-methyl-D-erythritol 2-phosphate <-> 2-C-methyl-D-erythritol 2,4-cyclic diphosphate(2-) + CMP  (intracellular)
   Genes: LOC101212970

20. Isopentenyl-diphosphate delta3-delta2-isomerase, EC 5.3.3.2
   Dimethylallyl diphosphate <-> Isopentenyl diphosphate  (intracellular)
   Genes: LOC101208431 or LOC101209923 or 101231148

21. GPPSYN-RXN, EC 2.5.1.1, 2.5.1.10, 2.5.1.29
   Dimethylallyl diphosphate + Isopentenyl diphosphate <-> Geranyl diphosphate + diphosphate(3-)  (intracellular)
   Genes: LOC101203974 or LOC101204450 or LOC101209799 or LOC101210090 or LOC101213533 or LOC101213567 or LOC101217388 or 101227444 or 101231482

22. Geranyl-diphosphate:isopentenyl-diphosphate geranyltrans-transferase, EC 2.5.1.1, 2.5.1.10, 2.5.1.29
   Geranyl diphosphate + Isopentenyl diphosphate <-> diphosphate(3-) + Farnesyl diphosphate  (intracellular)
   Genes: LOC101203974 or LOC101204450 or LOC101209799 or LOC101210090 or LOC101213533 or LOC101217388 or 101227444 or 101231482

23. trans,trans-Farnesyl-diphosphate:isopentenyl-diphosphate farnesyltranstransferase, EC 2.5.1.29
   Farnesyl diphosphate + Isopentenyl diphosphate <-> diphosphate(3-) + Geranylgeranyl diphosphate  (intracellular)
   Genes: LOC101203974 or LOC101204450 or LOC101209799 or LOC101213533 or 101227444 or 101231482

24. geranylgeranyl-diphosphate:isopentenyl-diphosphate transtransferase (adding 5 isopentenyl units), EC 2.5.1.85
   H(+) + Geranylgeranyl diphosphate + 5 Isopentenyl diphosphate <-> 5 diphosphate(3-) + Solanesyl diphosphate  (intracellular)
   Genes: LOC101214140 or 101227873

25. geranyl-diphosphate:isopentenyl-diphosphate transtransferase (adding 7 isopentenyl units), EC 2.5.1.84
   H(+) + Geranyl diphosphate + 7 Isopentenyl diphosphate <-> 7 diphosphate(3-) + Solanesyl diphosphate  (intracellular)
   Genes: LOC101214140 or 101227873

26. (2E,6E)-farnesyl-diphosphate:isopentenyl-diphosphate cistransferase (adding 10-55 isopentenyl units), EC 2.5.1.87
   Farnesyl diphosphate + Isopentenyl diphosphate <-> diphosphate(3-) + Dehydrodolichol diphosphate  (intracellular)
   Genes: LOC101205649 or LOC101206217 or LOC101219590 or 101225762 or 101230698

27. farnesyl-diphosphate:protein-cysteine farnesyltransferase, EC 2.5.1.58
   Farnesyl diphosphate + Protein-cysteine <-> diphosphate(3-) + S-Farnesyl protein  (intracellular)
   Genes: LOC101212104 or LOC101213752

28. CAAX protease, EC 3.4.22.-, 3.4.24.84
   H2O + S-Farnesyl protein <-> a peptide + Protein C-terminal S-farnesyl-L-cysteine  (intracellular)
   Genes: LOC101206885 or LOC101219049

29. S-Adenosyl-L-methionine:protein-C-terminal-S-farnesyl-L-cysteine O-methyltransferase, EC 2.1.1.100
   S-adenosyl-L-homocysteine + Protein C-terminal S-farnesyl-L-cysteine methyl ester <-> S-adenosyl-L-methionine + Protein C-terminal S-farnesyl-L-cysteine  (intracellular)
   Genes: LOC101223195 or LOC101223195

30. S-(2E,6E)-farnesyl-L-cysteine oxidase, EC 1.8.3.5, 1.8.3.6
   H2O + dioxygen + S-(2E,6E)-farnesyl-L-cysteine <-> (2E,6E)-farnesal + hydrogen peroxide + L-cysteine zwitterion  (intracellular)
   Genes: LOC101215055 or 101225284

Genes: LOC101212707, LOC101214645, LOC101208259, 101228996, LOC101207760, LOC101214927, LOC101218190, LOC101220427, 101227432, 101227442, LOC101207716, LOC101212112, 101227487, LOC101221308, LOC101212970, LOC101214344, LOC101211331, 101225646, LOC101210779, LOC101213994, LOC101219178, 101225491, LOC101212295, LOC101208431, LOC101209923, 101231148, LOC101210057, 101226832, LOC101214936, LOC101203974, LOC101204450, LOC101209799, LOC101210090, LOC101213533, LOC101213567, LOC101217388, 101227444, 101231482, LOC101221755, 101227544, LOC101205649, LOC101206217, LOC101219590, 101225762, 101230698, LOC101214140, 101227873, LOC101212104, LOC101213752, LOC101206885, LOC101219049, LOC101223195, LOC101215055, 101225284, LOC101220953

Subsystem: Terpenoid backbone biosynthesis